One subsystem of EMBL GEMs Caldanaerobius fijiensis DSM 17918, a genome-scale metabolic model of Caldanaerobius fijiensis DSM 17918: 5 reactions and 2 genes.
The model file names no subsystems; reactions are grouped by the subsystem or pathway that their identifiers have in BiGG, VMH, KEGG or MetaCyc, so a group may be only a fragment of its pathway.

1. Nicotinate-mononucleotide adenylyltransferase, EC 6.3.5.1
   ATP + Deamino-NAD+ + L-Glutamine + H2O -> AMP + L-Glutamate + H+ + NAD+ + Diphosphate  (cytosol)
   Genes: WP_073341666.1

2. Nicotinamide ribonucleotide phosphohydrolase, EC 3.1.3.5
   H2O + NMN -> Phosphate + N Ribosylnicotinamide C11H15N2O5  (cytosol)

3. Purine nucleoside phosphorylase, EC 2.4.2.1
   Phosphate + N Ribosylnicotinamide C11H15N2O5 <-> H+ + Nicotinamide + Alpha-D-Ribose 1-phosphate  (cytosol)
   Genes: WP_073345579.1

4. Nucleotide phosphatase, EC 2.4.2.1
   H+ + Nicotinate + Alpha-D-Ribose 1-phosphate -> Phosphate + Nicotinate D-ribonucleoside  (cytosol)
   Genes: WP_073345579.1

5. Nicotinate D-ribonucleotide synthase (ATP), EC 2.7.1.173
   ATP + Nicotinate D-ribonucleoside -> ADP + H+ + Nicotinate D-ribonucleotide  (cytosol)

Genes: WP_073341666.1, WP_073345579.1

Subsystem: NAD Metabolism